Lipid metabolism > sphingolipid metabolism > ceramide biosynthesis > ceramide synthase *(LOH)
Solanum tuberosum, MapMan bin assignment (Mercator4 v7, UniTato)

Identifier: 5.3.1.5
Parent bin: Lipid metabolism > sphingolipid metabolism > ceramide biosynthesis

Genes assigned to this bin (7):
Sotub03g024910 Soltu.DM.03G028670 Soltu.DM.01G047750 Sotub03g024900 Sotub11g021440 Sotub11g021430 Soltu.DM.05G001990
